# Photosynthesis > calvin cycle > phosphoglycerate kinase

Organism: Brachypodium distachyon
Source: MapMan bin assignment (PLAZA 5.0)

Genes assigned to this bin (1):
- LOC100831948 (phosphoglycerate kinase, chloroplastic)

Identifier: 1.2.2
Parent bin: Photosynthesis > calvin cycle
